A KEGG organism pathway
Organism: Shouchella hunanensis (Prokaryotes > Bacteria > Bacilli > Shouchella)
The steps and any description are KEGG's general ones. This genome's genes are matched to them by orthology.

Reaction sequence 1:
1. Acetyl-[acyl-carrier protein] + Malonyl-[acyl-carrier protein] => Acetoacetyl-[acp]. Acetyl-[acyl-carrier protein] + Malonyl-[acyl-carrier protein] <=> Acetoacetyl-[acp] + CO2 + Acyl-carrier protein (R04355, EC 2.3.1.179). Catalysed by 3-oxoacyl-[acyl-carrier-protein] synthase II: fabF (PQ477_00740).
2. Acetoacetyl-[acp] <=> (3R)-3-Hydroxybutanoyl-[acyl-carrier protein]. (3R)-3-Hydroxybutanoyl-[acyl-carrier protein] + NADP+ <=> Acetoacetyl-[acp] + NADPH + H+ (R04533, EC 1.1.1.100). Catalysed by 3-oxoacyl-[acyl-carrier protein] reductase: PQ477_01690, PQ477_09925, PQ477_11975, PQ477_13825, PQ477_18395, PQ477_19840, fabG (PQ477_20320).
3. (3R)-3-Hydroxybutanoyl-[acyl-carrier protein] <=> But-2-enoyl-[acyl-carrier protein]. (3R)-3-Hydroxybutanoyl-[acyl-carrier protein] <=> But-2-enoyl-[acyl-carrier protein] + H2O (R04428, EC 4.2.1.59). Catalysed by 3-hydroxyacyl-[acyl-carrier-protein] dehydratase: fabZ (PQ477_06115).
4. But-2-enoyl-[acyl-carrier protein] <=> Butyryl-[acp]. Butyryl-[acp] + NAD+ <=> But-2-enoyl-[acyl-carrier protein] + NADH + H+ (R04429, EC 1.3.1.9). Catalysed by enoyl-[acyl-carrier protein] reductase I: fabI (PQ477_00590); enoyl-[acyl-carrier protein] reductase II: PQ477_12585. Alternatively: Butyryl-[acp] + NADP+ <=> But-2-enoyl-[acyl-carrier protein] + NADPH + H+ (R04430, EC 1.3.1.10, 1.3.1.104). Catalysed by enoyl-[acyl-carrier protein] reductase I: fabI; enoyl-[acyl-carrier protein] reductase III: fabL (PQ477_14510).
5. Butyryl-[acp] + Malonyl-[acyl-carrier protein] => 3-Oxohexanoyl-[acp]. Butyryl-[acp] + Malonyl-[acyl-carrier protein] <=> 3-Oxohexanoyl-[acp] + CO2 + Acyl-carrier protein (R04952, EC 2.3.1.179). Catalysed by 3-oxoacyl-[acyl-carrier-protein] synthase II: fabF.
6. 3-Oxohexanoyl-[acp] <=> (3R)-3-Hydroxyhexanoyl-[acyl-carrier protein]. (3R)-3-Hydroxyhexanoyl-[acyl-carrier protein] + NADP+ <=> 3-Oxohexanoyl-[acp] + NADPH + H+ (R04953, EC 1.1.1.100). Catalysed by 3-oxoacyl-[acyl-carrier protein] reductase: PQ477_01690, PQ477_09925, PQ477_11975, PQ477_13825, PQ477_18395, PQ477_19840, fabG.
7. (3R)-3-Hydroxyhexanoyl-[acyl-carrier protein] <=> trans-Hex-2-enoyl-[acp]. (3R)-3-Hydroxyhexanoyl-[acyl-carrier protein] <=> trans-Hex-2-enoyl-[acp] + H2O (R04954, EC 4.2.1.59). Catalysed by 3-hydroxyacyl-[acyl-carrier-protein] dehydratase: fabZ.
8. trans-Hex-2-enoyl-[acp] <=> Hexanoyl-[acp]. Hexanoyl-[acp] + NAD+ <=> trans-Hex-2-enoyl-[acp] + NADH + H+ (R04955, EC 1.3.1.9). Catalysed by enoyl-[acyl-carrier protein] reductase I: fabI; enoyl-[acyl-carrier protein] reductase II: PQ477_12585. Alternatively: Hexanoyl-[acp] + NADP+ <=> trans-Hex-2-enoyl-[acp] + NADPH + H+ (R04956, EC 1.3.1.10, 1.3.1.104). Catalysed by enoyl-[acyl-carrier protein] reductase I: fabI; enoyl-[acyl-carrier protein] reductase III: fabL.
9. Hexanoyl-[acp] + Malonyl-[acyl-carrier protein] => 3-Oxooctanoyl-[acp]. Hexanoyl-[acp] + Malonyl-[acyl-carrier protein] <=> 3-Oxooctanoyl-[acp] + CO2 + Acyl-carrier protein (R04957, EC 2.3.1.179). Catalysed by 3-oxoacyl-[acyl-carrier-protein] synthase II: fabF.
10. 3-Oxooctanoyl-[acp] <=> (3R)-3-Hydroxyoctanoyl-[acyl-carrier protein]. (3R)-3-Hydroxyoctanoyl-[acyl-carrier protein] + NADP+ <=> 3-Oxooctanoyl-[acp] + NADPH + H+ (R04536, EC 1.1.1.100). Catalysed by 3-oxoacyl-[acyl-carrier protein] reductase: PQ477_01690, PQ477_09925, PQ477_11975, PQ477_13825, PQ477_18395, PQ477_19840, fabG.
11. (3R)-3-Hydroxyoctanoyl-[acyl-carrier protein] <=> trans-Oct-2-enoyl-[acp]. (3R)-3-Hydroxyoctanoyl-[acyl-carrier protein] <=> trans-Oct-2-enoyl-[acp] + H2O (R04537, EC 4.2.1.59). Catalysed by 3-hydroxyacyl-[acyl-carrier-protein] dehydratase: fabZ.
12. trans-Oct-2-enoyl-[acp] <=> Octanoyl-[acp]. Octanoyl-[acp] + NAD+ <=> trans-Oct-2-enoyl-[acp] + NADH + H+ (R04958, EC 1.3.1.9). Catalysed by enoyl-[acyl-carrier protein] reductase I: fabI; enoyl-[acyl-carrier protein] reductase II: PQ477_12585. Alternatively: Octanoyl-[acp] + NADP+ <=> trans-Oct-2-enoyl-[acp] + NADPH + H+ (R04959, EC 1.3.1.10, 1.3.1.104). Catalysed by enoyl-[acyl-carrier protein] reductase I: fabI; enoyl-[acyl-carrier protein] reductase III: fabL.
13. Octanoyl-[acp] + Malonyl-[acyl-carrier protein] => 3-Oxodecanoyl-[acp]. Octanoyl-[acp] + Malonyl-[acyl-carrier protein] <=> 3-Oxodecanoyl-[acp] + CO2 + Acyl-carrier protein (R04960, EC 2.3.1.179). Catalysed by 3-oxoacyl-[acyl-carrier-protein] synthase II: fabF.
14. 3-Oxodecanoyl-[acp] <=> (3R)-3-Hydroxydecanoyl-[acyl-carrier protein]. (3R)-3-Hydroxydecanoyl-[acyl-carrier protein] + NADP+ <=> 3-Oxodecanoyl-[acp] + NADPH (R04534, EC 1.1.1.100). Catalysed by 3-oxoacyl-[acyl-carrier protein] reductase: PQ477_01690, PQ477_09925, PQ477_11975, PQ477_13825, PQ477_18395, PQ477_19840, fabG.
15. (3R)-3-Hydroxydecanoyl-[acyl-carrier protein] <=> trans-Dec-2-enoyl-[acp]. (3R)-3-Hydroxydecanoyl-[acyl-carrier protein] <=> trans-Dec-2-enoyl-[acp] + H2O (R04535, EC 4.2.1.59). Catalysed by 3-hydroxyacyl-[acyl-carrier-protein] dehydratase: fabZ.
16. trans-Dec-2-enoyl-[acp] <=> Decanoyl-[acp]. Decanoyl-[acp] + NAD+ <=> trans-Dec-2-enoyl-[acp] + NADH + H+ (R04961, EC 1.3.1.9). Catalysed by enoyl-[acyl-carrier protein] reductase I: fabI; enoyl-[acyl-carrier protein] reductase II: PQ477_12585. Alternatively: Decanoyl-[acp] + NADP+ <=> trans-Dec-2-enoyl-[acp] + NADPH + H+ (R04962, EC 1.3.1.10, 1.3.1.104). Catalysed by enoyl-[acyl-carrier protein] reductase I: fabI; enoyl-[acyl-carrier protein] reductase III: fabL.
17. Decanoyl-[acp] + Malonyl-[acyl-carrier protein] => 3-Oxododecanoyl-[acp]. Decanoyl-[acp] + Malonyl-[acyl-carrier protein] <=> 3-Oxododecanoyl-[acp] + CO2 + Acyl-carrier protein (R04963, EC 2.3.1.179). Catalysed by 3-oxoacyl-[acyl-carrier-protein] synthase II: fabF.
18. 3-Oxododecanoyl-[acp] <=> (3R)-3-Hydroxydodecanoyl-[acyl-carrier protein]. (3R)-3-Hydroxydodecanoyl-[acyl-carrier protein] + NADP+ <=> 3-Oxododecanoyl-[acp] + NADPH + H+ (R04964, EC 1.1.1.100). Catalysed by 3-oxoacyl-[acyl-carrier protein] reductase: PQ477_01690, PQ477_09925, PQ477_11975, PQ477_13825, PQ477_18395, PQ477_19840, fabG.
19. (3R)-3-Hydroxydodecanoyl-[acyl-carrier protein] <=> trans-Dodec-2-enoyl-[acp]. (3R)-3-Hydroxydodecanoyl-[acyl-carrier protein] <=> trans-Dodec-2-enoyl-[acp] + H2O (R04965, EC 4.2.1.59). Catalysed by 3-hydroxyacyl-[acyl-carrier-protein] dehydratase: fabZ.
20. trans-Dodec-2-enoyl-[acp] <=> Dodecanoyl-[acyl-carrier protein]. Dodecanoyl-[acyl-carrier protein] + NAD+ <=> trans-Dodec-2-enoyl-[acp] + NADH + H+ (R04724, EC 1.3.1.9). Catalysed by enoyl-[acyl-carrier protein] reductase I: fabI; enoyl-[acyl-carrier protein] reductase II: PQ477_12585. Alternatively: Dodecanoyl-[acyl-carrier protein] + NADP+ <=> trans-Dodec-2-enoyl-[acp] + NADPH + H+ (R04725, EC 1.3.1.10, 1.3.1.104). Catalysed by enoyl-[acyl-carrier protein] reductase I: fabI; enoyl-[acyl-carrier protein] reductase III: fabL.
21. Dodecanoyl-[acyl-carrier protein] + Malonyl-[acyl-carrier protein] => 3-Oxotetradecanoyl-[acp]. Dodecanoyl-[acyl-carrier protein] + Malonyl-[acyl-carrier protein] <=> 3-Oxotetradecanoyl-[acp] + CO2 + Acyl-carrier protein (R04726, EC 2.3.1.179). Catalysed by 3-oxoacyl-[acyl-carrier-protein] synthase II: fabF.
22. 3-Oxotetradecanoyl-[acp] <=> (3R)-3-Hydroxytetradecanoyl-[acyl-carrier protein]. (3R)-3-Hydroxytetradecanoyl-[acyl-carrier protein] + NADP+ <=> 3-Oxotetradecanoyl-[acp] + NADPH + H+ (R04566, EC 1.1.1.100). Catalysed by 3-oxoacyl-[acyl-carrier protein] reductase: PQ477_01690, PQ477_09925, PQ477_11975, PQ477_13825, PQ477_18395, PQ477_19840, fabG.
23. (3R)-3-Hydroxytetradecanoyl-[acyl-carrier protein] <=> trans-Tetradec-2-enoyl-[acp]. (3R)-3-Hydroxytetradecanoyl-[acyl-carrier protein] <=> trans-Tetradec-2-enoyl-[acp] + H2O (R04568, EC 4.2.1.59). Catalysed by 3-hydroxyacyl-[acyl-carrier-protein] dehydratase: fabZ.
24. trans-Tetradec-2-enoyl-[acp] <=> Tetradecanoyl-[acp]. Tetradecanoyl-[acp] + NAD+ <=> trans-Tetradec-2-enoyl-[acp] + NADH + H+ (R04966, EC 1.3.1.9). Catalysed by enoyl-[acyl-carrier protein] reductase I: fabI; enoyl-[acyl-carrier protein] reductase II: PQ477_12585. Alternatively: Tetradecanoyl-[acp] + NADP+ <=> trans-Tetradec-2-enoyl-[acp] + NADPH + H+ (R04967, EC 1.3.1.10, 1.3.1.104). Catalysed by enoyl-[acyl-carrier protein] reductase I: fabI; enoyl-[acyl-carrier protein] reductase III: fabL.
25. Tetradecanoyl-[acp] + Malonyl-[acyl-carrier protein] => 3-Oxohexadecanoyl-[acp]. Tetradecanoyl-[acp] + Malonyl-[acyl-carrier protein] <=> 3-Oxohexadecanoyl-[acp] + CO2 + Acyl-carrier protein (R04968, EC 2.3.1.179). Catalysed by 3-oxoacyl-[acyl-carrier-protein] synthase II: fabF.
26. 3-Oxohexadecanoyl-[acp] <=> (3R)-3-Hydroxypalmitoyl-[acyl-carrier protein]. (3R)-3-Hydroxypalmitoyl-[acyl-carrier protein] + NADP+ <=> 3-Oxohexadecanoyl-[acp] + NADPH + H+ (R04543, EC 1.1.1.100). Catalysed by 3-oxoacyl-[acyl-carrier protein] reductase: PQ477_01690, PQ477_09925, PQ477_11975, PQ477_13825, PQ477_18395, PQ477_19840, fabG.
27. (3R)-3-Hydroxypalmitoyl-[acyl-carrier protein] <=> trans-Hexadec-2-enoyl-[acp]. (3R)-3-Hydroxypalmitoyl-[acyl-carrier protein] <=> trans-Hexadec-2-enoyl-[acp] + H2O (R04544, EC 4.2.1.59). Catalysed by 3-hydroxyacyl-[acyl-carrier-protein] dehydratase: fabZ.
28. trans-Hexadec-2-enoyl-[acp] <=> Hexadecanoyl-[acp]. Hexadecanoyl-[acp] + NAD+ <=> trans-Hexadec-2-enoyl-[acp] + NADH + H+ (R04969, EC 1.3.1.9). Catalysed by enoyl-[acyl-carrier protein] reductase I: fabI; enoyl-[acyl-carrier protein] reductase II: PQ477_12585. Alternatively: Hexadecanoyl-[acp] + NADP+ <=> trans-Hexadec-2-enoyl-[acp] + NADPH + H+ (R04970, EC 1.3.1.10, 1.3.1.104). Catalysed by enoyl-[acyl-carrier protein] reductase I: fabI; enoyl-[acyl-carrier protein] reductase III: fabL.

Reaction sequence 2 (genes listed for only part of it):
1. Acetyl-CoA <=> Malonyl-CoA. ATP + Acetyl-CoA + HCO3- <=> ADP + Orthophosphate + Malonyl-CoA (R00742, EC 6.4.1.2). Catalysed by acetyl-CoA carboxylase, biotin carboxylase subunit: accC (PQ477_00275), PQ477_15090; acetyl-CoA carboxylase carboxyl transferase subunit alpha: PQ477_01620; acetyl-CoA carboxylase carboxyl transferase subunit beta: accD (PQ477_01625); acetyl-CoA carboxylase biotin carboxyl carrier protein: accB (PQ477_00280), PQ477_15095.
2. Malonyl-CoA => Malonyl-[acyl-carrier protein]. Malonyl-CoA + Acyl-carrier protein <=> CoA + Malonyl-[acyl-carrier protein] (R01626, EC 2.3.1.39). Catalysed by [acyl-carrier-protein] S-malonyltransferase: fabD (PQ477_10905), fabD (PQ477_20325).
3. From the substrate of step 1: Acetyl-CoA => Acetyl-[acyl-carrier protein]. Reaction R01624. No gene is listed for this step.
4. Acetyl-[acyl-carrier protein] + Malonyl-[acyl-carrier protein] => Acetoacetyl-[acp]. Reaction R04355 (fabF), as in step 1 of reaction sequence 1.
* Alternative to steps 3-4: Acetyl-CoA + Malonyl-[acyl-carrier protein] => Acetoacetyl-[acp]. Acetyl-CoA + Malonyl-[acyl-carrier protein] <=> Acetoacetyl-[acp] + CoA + CO2 (R10707, EC 2.3.1.180). Catalysed by 3-oxoacyl-[acyl-carrier-protein] synthase III: PQ477_00745, PQ477_10940, PQ477_13220.

Further reactions:
* Hexadecanoic acid => Palmitoyl-CoA. ATP + Hexadecanoic acid + CoA <=> AMP + Palmitoyl-CoA + Diphosphate (R01280, EC 6.2.1.3). Catalysed by long-chain-fatty-acid---CoA ligase: PQ477_01370.
* Acyl-[acyl-carrier protein] + Malonyl-[acyl-carrier protein] => 3-Oxoacyl-[acyl-carrier protein]. Acyl-[acyl-carrier protein] + Malonyl-[acyl-carrier protein] <=> 3-Oxoacyl-[acyl-carrier protein] + CO2 + Acyl-carrier protein (R02768, EC 2.3.1.179). Catalysed by 3-oxoacyl-[acyl-carrier-protein] synthase II: fabF.
* 3-Oxoacyl-[acyl-carrier protein] <=> (3R)-3-Hydroxyacyl-[acyl-carrier protein]. (3R)-3-Hydroxyacyl-[acyl-carrier protein] + NADP+ <=> 3-Oxoacyl-[acyl-carrier protein] + NADPH + H+ (R02767, EC 1.1.1.100). Catalysed by 3-oxoacyl-[acyl-carrier protein] reductase: PQ477_01690, PQ477_09925, PQ477_11975, PQ477_13825, PQ477_18395, PQ477_19840, fabG.
* (3R)-3-Hydroxyacyl-[acyl-carrier protein] <=> trans-2,3-Dehydroacyl-[acyl-carrier protein]. (3R)-3-Hydroxyacyl-[acyl-carrier protein] <=> trans-2,3-Dehydroacyl-[acyl-carrier protein] + H2O (R10208, EC 4.2.1.59). Catalysed by 3-hydroxyacyl-[acyl-carrier-protein] dehydratase: fabZ.
* trans-2,3-Dehydroacyl-[acyl-carrier protein] <=> Acyl-[acyl-carrier protein]. Acyl-[acyl-carrier protein] + NAD+ <=> trans-2,3-Dehydroacyl-[acyl-carrier protein] + NADH + H+ (R01403, EC 1.3.1.9). Catalysed by enoyl-[acyl-carrier protein] reductase I: fabI; enoyl-[acyl-carrier protein] reductase II: PQ477_12585.
* trans-2,3-Dehydroacyl-[acyl-carrier protein] <=> Acyl-[acyl-carrier protein]. Acyl-[acyl-carrier protein] + NADP+ <=> trans-2,3-Dehydroacyl-[acyl-carrier protein] + NADPH + H+ (R01404, EC 1.3.1.10, 1.3.1.104). Catalysed by enoyl-[acyl-carrier protein] reductase I: fabI; enoyl-[acyl-carrier protein] reductase III: fabL.
* Hexadecanoyl-[acp] + Malonyl-[acyl-carrier protein] => 3-Oxostearoyl-[acp]. Hexadecanoyl-[acp] + Malonyl-[acyl-carrier protein] <=> 3-Oxostearoyl-[acp] + Acyl-carrier protein + CO2 (R07762, EC 2.3.1.179). Catalysed by 3-oxoacyl-[acyl-carrier-protein] synthase II: fabF.
* 3-Oxostearoyl-[acp] <=> (3R)-3-Hydroxyoctadecanoyl-[acyl-carrier protein]. 3-Oxostearoyl-[acp] + NADPH + H+ <=> (3R)-3-Hydroxyoctadecanoyl-[acyl-carrier protein] + NADP+ (R07763, EC 1.1.1.100). Catalysed by 3-oxoacyl-[acyl-carrier protein] reductase: PQ477_01690, PQ477_09925, PQ477_11975, PQ477_13825, PQ477_18395, PQ477_19840, fabG.
* (3R)-3-Hydroxyoctadecanoyl-[acyl-carrier protein] <=> (2E)-Octadecenoyl-[acp]. (3R)-3-Hydroxyoctadecanoyl-[acyl-carrier protein] <=> (2E)-Octadecenoyl-[acp] + H2O (R07764, EC 2.3.1.-, 4.2.1.-). Catalysed by 3-hydroxyacyl-[acyl-carrier-protein] dehydratase: fabZ.
* (2E)-Octadecenoyl-[acp] <=> Octadecanoyl-[acyl-carrier protein]. (2E)-Octadecenoyl-[acp] + NADH + H+ <=> Octadecanoyl-[acyl-carrier protein] + NAD+ (R07765, EC 1.3.1.9). Catalysed by enoyl-[acyl-carrier protein] reductase I: fabI; enoyl-[acyl-carrier protein] reductase II: PQ477_12585.
* Long-chain fatty acid => Long-chain acyl-CoA. ATP + Long-chain fatty acid + CoA <=> AMP + Diphosphate + Long-chain acyl-CoA (R00390, EC 6.2.1.3). Catalysed by long-chain-fatty-acid---CoA ligase: PQ477_01370.

Other genes on the map:
* acpP (PQ477_20315): acyl carrier protein [K02078]

This pathway is Fatty acid biosynthesis - Shouchella hunanensis.
KEGG pathway shua00061
Class: Metabolism > Lipid metabolism

Modules complete in this genome:
* beta-Oxidation, acyl-CoA synthesis (M00086)
* Fatty acid biosynthesis, initiation (M00082)
* Fatty acid biosynthesis, elongation (M00083)
